MapMan bin: Protein biosynthesis > aminoacyl-tRNA synthetase activities > glycine-tRNA ligase
Species: Gossypium hirsutum
Database: MapMan bin assignment (PLAZA 5.0)
Identifier: 17.2.9
Parent bin: Protein biosynthesis > aminoacyl-tRNA synthetase activities

Genes assigned to this bin (4):
Gohir.D08G040000, Gohir.D04G140800, Gohir.A08G029300, Gohir.A04G101600
